Organism: Phyllostachys edulis
Source: MapMan bin assignment (PLAZA 5.0)

Genes assigned to this bin (1):
- PH02Gene16108

MapMan bin: Protein homeostasis > ubiquitin-proteasome system > N-degron pathways > Arg/N-degron pathway > N-terminal modification > Nt-glutamine amidase (NTAQ)
Identifier: 19.2.1.2.1.3
Parent bin: Protein homeostasis > ubiquitin-proteasome system > N-degron pathways > Arg/N-degron pathway > N-terminal modification
